Organism: Arthrobacter pigmenti. Proteins placed by automatic annotation (unreviewed entries).

Sub-pathway: 5-oxo-4,5-dihydro-2-furylacetate from catechol
Step 3 of 3: muconolactone Delta-isomerase (EC 5.3.3.4). Genes: BJ994_002723 (A0A846RU11)
  (S)-muconolactone = (4,5-dihydro-5-oxofuran-2-yl)-acetate [RHEA:12348]

Pathway: beta-ketoadipate pathway (aromatic compound metabolism) in Arthrobacter pigmenti.
